One subsystem of EMBL GEMs Mangrovibacter phragmitis MP23, a genome-scale metabolic model of Mangrovibacter phragmitis MP23: 14 reactions and 29 genes.
The model file names no subsystems; reactions are grouped by the subsystem or pathway that their identifiers have in BiGG, VMH, KEGG or MetaCyc, so a group may be only a fragment of its pathway.

reaction | equation | compartment | EC | gene rule | PMID
Alanyl aminopeptidase (cys-gly) | Cys-Gly + H2O -> L-Cysteine + Glycine | cytosol | 3.4.13.18 | WP_064595995.1 or WP_064596006.1 or WP_064596432.1 or WP_064598400.1 or WP_064600013.1 | -
Cysteine synthase  Thiosulfate | O-Acetyl-L-serine + Reduced thioredoxin + Thiosulfate <-> Acetate + L-Cysteine + H+ + Sulfite + Oxidized thioredoxin | cytosol | 2.5.1.47, 2.5.1.49, 4.2.99.8 | - | -
Cysteine Desulfhydrase | L-Cysteine + H2O -> Hydrogen sulfide + Ammonium + Pyruvate | cytosol | 4.4.1.8 | WP_064600377.1 | -
Cysteine synthase | O-Acetyl-L-serine + Hydrogen sulfide -> Acetate + L-Cysteine + H+ | cytosol | 2.5.1.65 | WP_064595374.1 or WP_064595381.1 or WP_064599272.1 | -
Cysteine desulfurase | L-Cysteine -> L-Alanine + Sulfur | cytosol | - | WP_064596006.1 | -
Sulfite reductase  NADPH2 | 5 H+ + 3 NADPH + Sulfite -> 3 H2O + Hydrogen sulfide + 3 NADP+ | cytosol | 1.8.1.2 | WP_064601244.1 or (WP_064601006.1 and WP_064601007.1) | -
D-cysteine desulfhydrase | D-Cysteine + H2O -> Hydrogen sulfide + Ammonium + Pyruvate | cytosol | 4.4.1.15 | WP_064594299.1 or WP_064595474.1 | -
Sulfate adenyltransferase | ATP + GTP + H2O + Sulfate -> Adenosine 5'-phosphosulfate + GDP + Phosphate + Diphosphate | cytosol | 2.7.7.4 | WP_064599045.1 or (WP_064600999.1 and WP_064601000.1) | -
Adenylyl-sulfate kinase | Adenosine 5'-phosphosulfate + ATP -> ADP + H+ + 3'-Phosphoadenylyl sulfate | cytosol | 2.7.1.25 | WP_064594809.1 or WP_064600998.1 | -
Phosphoadenylyl-sulfate reductase (thioredoxin) | 3'-Phosphoadenylyl sulfate + Reduced thioredoxin -> 2 H+ + Adenosine 3',5'-bisphosphate + Sulfite + Oxidized thioredoxin | cytosol | 1.8.4.8 | WP_036115406.1 or WP_064596075.1 or WP_064601005.1 or (WP_036115406.1 and WP_064601005.1) or (WP_064596075.1 and WP_064601005.1) | -
3',5'-bisphosphate nucleotidase | H2O + Adenosine 3',5'-bisphosphate -> AMP + Phosphate | cytosol | 3.1.3.7 | WP_064598291.1 | -
Phosphoadenylyl-sulfate reductase (glutaredoxin) | Glutaredoxin (reduced) + 3'-Phosphoadenylyl sulfate -> Glutaredoxin (oxidized) + 2 H+ + Adenosine 3',5'-bisphosphate + Sulfite | cytosol | 1.8.4.8 | WP_064595625.1 or WP_064596160.1 or WP_064599918.1 or WP_064601005.1 or (WP_064595625.1 and WP_064601005.1) or (WP_064596160.1 and WP_064601005.1) or (WP_064597599.1 and WP_064601005.1) or (WP_064599918.1 and WP_064601005.1) | -
Serine O-acetyltransferase | Acetyl-CoA + L-Serine <-> O-Acetyl-L-serine + CoA | cytosol | 2.3.1.30 | WP_064596157.1 | -
O-acetyl-L-serine sulfhydrylase | O-Acetyl-L-serine + Thiosulfate -> Acetate + S-Sulfo-L-cysteine | cytosol | 2.5.1.47 | WP_064594339.1 or WP_064595381.1 | -

Subsystem: Cysteine Metabolism